One subsystem of 9646 (GEMsforTrophicLevels), a genome-scale metabolic model of Ailuropoda melanoleuca: 16 reactions and 23 genes.

1. HMR_4078, EC 1.5.3.17
   H2O + O2 + spermine → 3-amino-propanal + H2O2 + spermidine  (cytosol)
   Genes: ENSAMEG00000004354

2. Aldehyde Dehydrogenase (NAD+), EC 1.2.1.3
   3-amino-propanal + H2O + NADP+ → beta-alanine + 2 H+ + NADPH  (cytosol)
   Genes: ALDH9A1 or ENSAMEG00000009317 or ALDH7A1 or ALDH2 or ALDH1B1 or ENSAMEG00000025961 or ENSAMEG00000030745

3. HMR_7993, EC 1.2.1.3
   3-amino-propanal + H2O + NAD+ → beta-alanine + 2 H+ + NADH  (cytosol)
   Genes: ALDH9A1 or ENSAMEG00000009317 or ALDH7A1 or ALDH2 or ALDH1B1 or ENSAMEG00000025961 or ENSAMEG00000030745

4. HMR_7991
   H2O + O2 + spermidine → 1,3-diaminopropane + 4-aminobutanal + H2O2  (cytosol)

5. HMR_7992, EC 1.4.3.6, 1.4.3.21, 1.4.3.22
   1,3-diaminopropane + H2O + O2 → 3-amino-propanal + H+ + H2O2 + NH3  (cytosol)
   Genes: ENSAMEG00000006944 or AOC1 or LOC100481510 or ENSAMEG00000028162

6. 1, 3-Diaminopropane:Oxygen Oxidoreductase (Deaminating), EC 1.4.3.6
   1,3-diaminopropane + H2O + O2 → 3-amino-propanal + H2O2 + NH4+  (cytosol)
   Genes: ENSAMEG00000006944 or AOC1 or LOC100481510 or ENSAMEG00000028162
   Evidence: PMID 15035803, 8920635, 9653080

7. HMR_4689
   4-aminobutanal + H2O + NAD+ → 4-aminobutyrate + 2 H+ + NADH  (cytosol)
   Genes: ALDH9A1

8. HMR_4174, EC 4.1.1.11, 4.1.1.15
   aspartate + H+ → beta-alanine + CO2  (cytosol)
   Genes: GAD2 or GAD1
   Evidence: PMID 10411630, 12887686, 1516767, 2878977, 6387051, 6707648

9. HMR_4330, EC 2.6.1.55, 2.6.1.19
   3-oxopropanoate + glutamate ⇌ AKG + beta-alanine  (mitochondria)
   Genes: ABAT
   Evidence: PMID 10447691, 23842, 3113494, 3132542, 4154214, 4719123, 7851425

10. HMR_4347, EC 3.5.1.6
   3-ureidopropionate + H+ + H2O → beta-alanine + CO2 + NH3  (cytosol)
   Genes: UPB1
   Evidence: PMID 10542323, 15638804, 3678231

11. HMR_4427, EC 3.4.13.3, 3.4.13.20
   carnosine + H2O → beta-alanine + histidine  (cytosol)
   Genes: CNDP2 or CNDP1
   Evidence: PMID 2334521, 4026801

12. HMR_4688, EC 1.2.1.3, 1.2.1.19
   4-aminobutanal + H2O + NAD+ → 4-aminobutyrate + 2 H+ + NADH  (mitochondria)
   Genes: ALDH9A1 or ENSAMEG00000009317 or ALDH7A1 or ALDH2 or ALDH1B1 or ENSAMEG00000025961 or ENSAMEG00000030745
   Evidence: PMID 2925663, 8155713, 8269919, 8786138, 9417993

13. HMR_4735, EC 4.2.1.17
   acrylyl-CoA + H2O ⇌ 3-hydroxypropionyl-CoA  (mitochondria)
   Genes: HADHA and ECHS1 and EHHADH
   Evidence: PMID 10671535

14. 3-Hydroxyisobutyryl-Coenzyme A Hydrolase, EC 3.1.2.4
   H2O + 3-hydroxypropionyl-CoA → CoA + H+ + hydracrylate  (cytosol)
   Genes: HIBCH
   Evidence: PMID 8824301

15. Beta-Aminopropion Aldehyde:NAD+ Oxidoreductase, Mitochondrial, EC 1.5.1.12
   H2O + NAD+ + 3-amino-propanal → beta-alanine + 2 H+ + NADH  (mitochondria)
   Genes: ENSAMEG00000009317 or ALDH2 or ALDH1B1 or LOC117795561

16. Propenoyl Coenzyme A Hydrolase, Peroxisomal, EC 4.2.1.17
   H2O + acrylyl-CoA → 3-hydroxypropionyl-CoA  (peroxisome)
   Genes: EHHADH
   Evidence: PMID 8188243

Genes: ENSAMEG00000004354, ALDH9A1, ENSAMEG00000009317, ALDH7A1, ALDH2, ALDH1B1, ENSAMEG00000025961, ENSAMEG00000030745, GAD2, GAD1, ABAT, UPB1, CNDP2, CNDP1, HADHA, ECHS1, EHHADH, ENSAMEG00000006944, AOC1, LOC100481510, ENSAMEG00000028162, HIBCH, LOC117795561

Subsystem: Beta-alanine metabolism